Organism: Ectocarpus siliculosus. Proteins placed by automatic annotation (unreviewed entries).

Sub-pathway: myo-inositol from D-glucose 6-phosphate
Step 1 of 2: inositol-3-phosphate synthase (EC 5.5.1.4). Genes: IPS (Esi_0279_0022, D7FUT9), IPS (Esi_0059_0137, D8LQB3)
  D-glucose 6-phosphate = 1D-myo-inositol 3-phosphate [RHEA:10716]
Step 2 of 2: inositol-phosphate phosphatase (EC 3.1.3.25). Genes: Esi_0144_0068 (D7FKJ4), Esi_0383_0017 (D7FZS0), Esi_0451_0019 (D7G1M5), IMP (Esi_0082_0027, D8LTH8)
  a myo-inositol phosphate + H2O = myo-inositol + phosphate [RHEA:24056]

Pathway: myo-inositol biosynthesis (polyol metabolism) in Ectocarpus siliculosus.
